One subsystem of EMBL GEMs Acetohalobium arabaticum DSM 5501, a genome-scale metabolic model of Acetohalobium arabaticum DSM 5501: 98 reactions and 73 genes.
The model file names no subsystems; reactions are grouped by the subsystem or pathway that their identifiers have in BiGG, VMH, KEGG or MetaCyc, so a group may be only a fragment of its pathway.

1. 4-amino-4-deoxychorismate synthase, EC 2.6.1.85
   Chorismate + L-Glutamine → 4-amino-4-deoxychorismate + L-Glutamate  (cytosol)
   Genes: WP_013279230.1 and WP_013279231.1

2. 4-aminobenzoate synthase, EC 4.1.3.38
   4-amino-4-deoxychorismate → 4-Aminobenzoate + H+ + Pyruvate  (cytosol)
   Genes: WP_083771322.1

3. Dihydropteroate synthase, EC 2.5.1.15
   4-Aminobenzoate + 6-hydroxymethyl-dihydropterin pyrophosphate → Dihydropteroate + Diphosphate  (cytosol)
   Genes: WP_013278733.1

4. Dihydrofolate synthase, EC 6.3.2.17
   ATP + Dihydropteroate + L-Glutamate → ADP + 7,8-Dihydrofolate + H+ + Phosphate  (cytosol)
   Genes: WP_013277517.1 or WP_013278733.1

5. Dihydrofolate reductase, EC 1.5.1.3
   7,8-Dihydrofolate + H+ + NADPH ⇌ NADP+ + 5,6,7,8-Tetrahydrofolate  (cytosol)

6. 1-deoxy-D-xylulose 5-phosphate synthase, EC 2.2.1.7
   Glyceraldehyde 3-phosphate + H+ + Pyruvate → CO2 + 1-deoxy-D-xylulose 5-phosphate  (cytosol)
   Genes: WP_013278683.1

7. 1-deoxy-D-xylulose reductoisomerase, EC 1.1.1.267
   1-deoxy-D-xylulose 5-phosphate + H+ + NADPH → 2-C-methyl-D-erythritol 4-phosphate + NADP+  (cytosol)
   Genes: WP_013278556.1

8. 2-C-methyl-D-erythritol 4-phosphate cytidylyltransferase, EC 2.7.7.60
   2-C-methyl-D-erythritol 4-phosphate + CTP + H+ → 4-(cytidine 5'-diphospho)-2-C-methyl-D-erythritol + Diphosphate  (cytosol)
   Genes: WP_013277134.1

9. 4-(cytidine 5'-diphospho)-2-C-methyl-D-erythritol kinase, EC 2.7.1.148
   4-(cytidine 5'-diphospho)-2-C-methyl-D-erythritol + ATP → 2-phospho-4-(cytidine 5'-diphospho)-2-C-methyl-D-erythritol + ADP + H+  (cytosol)
   Genes: WP_013277079.1

10. 2-C-methyl-D-erythritol 2,4-cyclodiphosphate synthase, EC 4.6.1.12
   2-phospho-4-(cytidine 5'-diphospho)-2-C-methyl-D-erythritol → 2-C-methyl-D-erythritol 2,4-cyclodiphosphate + CMP  (cytosol)
   Genes: WP_013277135.1

11. 2C-methyl-D-erythritol 2,4 cyclodiphosphate dehydratase
   2-C-methyl-D-erythritol 2,4-cyclodiphosphate + NADH → 1-hydroxy-2-methyl-2-(E)-butenyl 4-diphosphate + H2O + NAD+  (cytosol)
   Genes: WP_041667676.1

12. 1-hydroxy-2-methyl-2-(E)-butenyl 4-diphosphate reductase (dmpp), EC 1.17.1.2
   H+ + 1-hydroxy-2-methyl-2-(E)-butenyl 4-diphosphate + NADH → Dimethylallyl diphosphate + H2O + NAD+  (cytosol)
   Genes: WP_013278009.1

13. Dimethylallyltranstransferase, EC 2.5.1.1
   Dimethylallyl diphosphate + Isopentenyl diphosphate → Geranyl diphosphate + Diphosphate  (cytosol)
   Genes: WP_013277529.1 or WP_013278684.1

14. Geranyltranstransferase, EC 2.5.1.10
   Geranyl diphosphate + Isopentenyl diphosphate → Farnesyl diphosphate + Diphosphate  (cytosol)
   Genes: WP_013277529.1 or WP_013278684.1

15. Octaprenyl pyrophosphate synthase, EC 2.5.1.90
   Farnesyl diphosphate + 5 Isopentenyl diphosphate → All-trans-Octaprenyl diphosphate + 5 Diphosphate  (cytosol)
   Genes: WP_013277529.1

16. 1,4-dihydroxy-2-naphthoate octaprenyltransferase, EC 2.5.1.74
   1,4-Dihydroxy-2-naphthoate + H+ + All-trans-Octaprenyl diphosphate → 2-Demethylmenaquinol 8 + CO2 + Diphosphate  (cytosol)
   Genes: WP_013277503.1 and WP_041667239.1

17. S-adenosylmethione:2-demthylmenaquinole methyltransferase (menaquinone 8), EC 2.1.1.163
   2-Demethylmenaquinol 8 + S-Adenosyl-L-methionine → S-Adenosyl-L-homocysteine + H+ + Menaquinol 8  (cytosol)
   Genes: WP_013277528.1 or WP_013278973.1

18. Hydroxybenzoate octaprenyltransferase, EC 2.5.1.39
   4-Hydroxybenzoate + All-trans-Octaprenyl diphosphate → 3-Octaprenyl-4-hydroxybenzoate + Diphosphate  (cytosol)

19. Octaprenyl-hydroxybenzoate decarboxylase, EC 4.1.1.98
   3-Octaprenyl-4-hydroxybenzoate + H+ → 2-Octaprenylphenol + CO2  (cytosol)
   Genes: WP_013277497.1 or (WP_013277497.1 and WP_013277503.1)

20. 2-Octaprenylphenol hydroxylase
   2-Octaprenylphenol + 0.5 O2 → 2-Octaprenyl-6-hydroxyphenol  (cytosol)
   Genes: WP_013277700.1

21. Undecaprenyl diphosphate synthase, EC 2.5.1, 2.5.1.31, 2.5.1.
   Farnesyl diphosphate + 8 Isopentenyl diphosphate → 8 Diphosphate + Undecaprenyl diphosphate  (cytosol)
   Genes: WP_013278559.1 or WP_013278791.1

22. 1-hydroxy-2-methyl-2-(E)-butenyl 4-diphosphate reductase (ipdp), EC 1.17.1.2
   H+ + 1-hydroxy-2-methyl-2-(E)-butenyl 4-diphosphate + NADH → H2O + Isopentenyl diphosphate + NAD+  (cytosol)
   Genes: WP_013278009.1

23. Pyridoxine 5'-phosphate synthase
   1-deoxy-D-xylulose 5-phosphate + NAD+ + O-Phospho-4-hydroxy-L-threonine → CO2 + H+ + 2 H2O + NADH + Pyridoxine 5'-phosphate + Phosphate  (cytosol)

24. Pyridoxine 5'-phosphate oxidase, EC 1.4.3.5
   O2 + Pyridoxine 5'-phosphate → Hydrogen peroxide + Pyridoxal 5'-phosphate  (cytosol)
   Genes: WP_013279034.1

25. D-alanine transaminase
   D-Alanine + Pyridoxal 5'-phosphate → Pyridoxamine 5'-phosphate + Pyruvate  (cytosol)

26. Pyridoxamine 5'-phosphate oxidase, EC 1.4.3.5
   H2O + O2 + Pyridoxamine 5'-phosphate → Hydrogen peroxide + Ammonium + Pyridoxal 5'-phosphate  (cytosol)
   Genes: WP_013279034.1

27. Thiazole phosphate synthesis
   ATP + L-Cysteine + 1-deoxy-D-xylulose 5-phosphate + L-Tyrosine → 4-Methyl-5-(2-phosphoethyl)-thiazole + L-Alanine + AMP + CO2 + H+ + H2O + Diphosphate + 4-Hydroxy-benzyl alcohol  (cytosol)
   Genes: WP_013278196.1 or WP_013278522.1

28. Thiamine-phosphate diphosphorylase, EC 2.5.1.3
   2-Methyl-4-amino-5-hydroxymethylpyrimidine diphosphate + 4-Methyl-5-(2-phosphoethyl)-thiazole + H+ → Diphosphate + Thiamin monophosphate  (cytosol)
   Genes: WP_013278524.1 or WP_013278980.1 or WP_013278981.1

29. Thiamine-phosphate kinase, EC 2.7.4.16
   ATP + Thiamin monophosphate → ADP + Thiamine diphosphate  (cytosol)
   Genes: WP_013278116.1

30. Thiazole phosphate synthesis
   ATP + Dehydroglycine + 1-deoxy-D-xylulose 5-phosphate + H+ + IscS with bound sulfur + NADPH → 4-Methyl-5-(2-phosphoethyl)-thiazole + AMP + CO2 + 2 H2O + IscS sulfur acceptor protein + NADP+ + Diphosphate  (cytosol)

31. ISC Cysteine desulfuration
   L-Cysteine + IscS sulfur acceptor protein → L-Alanine + IscS with bound sulfur  (cytosol)
   Genes: WP_013277715.1

32. ISC [2Fe-2S] regeneration
   [2Fe-1S] desulfurated iron-sulfur cluster + IscS with bound sulfur + IscU scaffold protein → 4 H+ + IscS sulfur acceptor protein + IscU with bound [2Fe-2S] cluster  (cytosol)
   Genes: WP_013277715.1 and WP_013277716.1

33. ISC [2Fe-2S] Transfer
   4 H+ + IscU with bound [2Fe-2S] cluster → [2Fe-2S] iron-sulfur cluster + IscU scaffold protein  (cytosol)
   Genes: WP_013277715.1 and WP_013277716.1

34. Biotin synthase
   [2Fe-2S] iron-sulfur cluster + S-Adenosyl-L-methionine + Dethiobiotin → [2Fe-1S] desulfurated iron-sulfur cluster + Biotin + 5'-Deoxyadenosine + H+ + L-Methionine  (cytosol)
   Genes: WP_013278851.1

35. Biotin synthase, EC 2.8.1.6
   Dethiobiotin + 2 Sulfur ⇌ Biotin + Hydrogen sulfide  (cytosol)
   Genes: WP_013277350.1 or WP_013278975.1

36. 5'-deoxyadenosine nuclosidase
   5'-Deoxyadenosine + H2O → 5'-deoxyribose + Adenine  (cytosol)

37. Glutamyl-tRNA synthetase, EC 6.1.1.24
   ATP + L-Glutamate + TRNA (Glu) → AMP + L-Glutamyl-tRNA(Glu) + Diphosphate  (cytosol)
   Genes: WP_013277137.1

38. Glutamyl-tRNA reductase, EC 1.2.1.70
   L-Glutamyl-tRNA(Glu) + H+ + NADPH → L-Glutamate 1-semialdehyde + NADP+ + TRNA (Glu)  (cytosol)
   Genes: WP_013277530.1

39. Glutamate-1-semialdehyde aminotransferase, EC 5.4.3.8
   L-Glutamate 1-semialdehyde ⇌ 5-Amino-4-oxopentanoate  (cytosol)
   Genes: WP_041667474.1

40. Porphobilinogen synthase, EC 4.2.1.24
   2 5-Amino-4-oxopentanoate → H+ + 2 H2O + Porphobilinogen  (cytosol)
   Genes: WP_013277534.1

41. Hydroxymethylbilane synthase, EC 4.3.1.8
   H2O + 4 Porphobilinogen → Hydroxymethylbilane + 4 Ammonium  (cytosol)
   Genes: WP_013277532.1

42. Uroporphyrinogen-III synthase, EC 4.2.1.75
   Hydroxymethylbilane → H2O + Uroporphyrinogen III  (cytosol)
   Genes: WP_013277533.1

43. Uroporphyrinogen methyltransferase, EC 2.1.1.107
   2 S-Adenosyl-L-methionine + Uroporphyrinogen III → 2 S-Adenosyl-L-homocysteine + Dihydrosirohydrochlorin + H+  (cytosol)
   Genes: WP_013277533.1

44. Sirohydrochlorin dehydrogenase (NAD), EC 1.3.1.76
   Dihydrosirohydrochlorin + NAD+ → H+ + NADH + Sirohydrochlorin  (cytosol)
   Genes: WP_013277531.1

45. Sirohydrochlorin ferrochelatase, EC 4.99.1.4
   Fe2+ + Sirohydrochlorin → 3 H+ + Siroheme  (cytosol)
   Genes: WP_013277531.1

46. Uroporphyrinogen decarboxylase (uroporphyrinogen III), EC 4.1.1.37
   4 H+ + Uroporphyrinogen III → 4 CO2 + Coproporphyrinogen III  (cytosol)

47. Coproporphyrinogen oxidase (O2 required), EC 1.3.3.3
   Coproporphyrinogen III + 2 H+ + O2 → 2 CO2 + 2 H2O + Protoporphyrinogen IX  (cytosol)
   Genes: WP_013277589.1

48. Protoporphyrinogen oxidase (aerobic), EC 1.3.3.4
   1.5 O2 + Protoporphyrinogen IX → 3 H2O + Protoporphyrin  (cytosol)
   Genes: WP_013279161.1

49. Ferrochelatase, EC 4.99.1.1
   Fe2+ + Protoporphyrin → 2 H+ + Protoheme  (cytosol)

50. O-Phospho-4-hydroxy-L-threonine:2-oxoglutarate aminotransferase, EC 2.6.1.52
   L-Glutamate + 2-Oxo-3-hydroxy-4-phosphobutanoate ⇌ 2-Oxoglutarate + O-Phospho-4-hydroxy-L-threonine  (cytosol)

51. 4-Hydroxy-L-threonine synthase, EC 4.2.3.1
   H2O + O-Phospho-4-hydroxy-L-threonine → 4-Hydroxy-L-threonine + Phosphate  (cytosol)
   Genes: WP_013278073.1

52. 4-Hydroxy-L-threonine kinase, EC 2.7.1
   4-Hydroxy-L-threonine + ATP → ADP + H+ + O-Phospho-4-hydroxy-L-threonine  (cytosol)

53. S-adenosylmethione:2-demethylmenaquinone methyltransferase
   2-Demethylmenaquinone 8 + S-Adenosyl-L-methionine → S-Adenosyl-L-homocysteine + H+ + Menaquinone 8  (cytosol)
   Genes: WP_013277528.1

54. L-aspartate oxidase
   L-Aspartate + Menaquinone 8 → H+ + Iminoaspartate + Menaquinol 8  (cytosol)
   Genes: WP_083771342.1

55. Quinolinate synthase, EC 2.5.1.72
   Dihydroxyacetone phosphate + Iminoaspartate → 2 H2O + Phosphate + Quinolinate  (cytosol)
   Genes: WP_049772657.1

56. Nicotinate-nucleotide diphosphorylase (carboxylating), EC 2.4.2.19
   2 H+ + 5-Phospho-alpha-D-ribose 1-diphosphate + Quinolinate → CO2 + Nicotinate D-ribonucleotide + Diphosphate  (cytosol)
   Genes: WP_041667579.1

57. 4-amino-2-methyl-5-phosphomethylpyrimidine synthetase
   5-amino-1-(5-phospho-D-ribosyl)imidazole + H2O + NAD+ → 4-Amino-2-methyl-5-phosphomethylpyrimidine + 2 Formate + 3 H+ + NADH  (cytosol)
   Genes: WP_013278978.1

58. Phosphomethylpyrimidine kinase, EC 2.7.4.7
   4-Amino-2-methyl-5-phosphomethylpyrimidine + ATP → 2-Methyl-4-amino-5-hydroxymethylpyrimidine diphosphate + ADP  (cytosol)
   Genes: WP_013278981.1

59. Aspartate 1-decarboxylase, EC 4.1.1.15
   L-Aspartate + H+ → Beta-Alanine + CO2  (cytosol)
   Genes: WP_013277114.1

60. Pantothenate synthase, EC 6.3.2.1
   Beta-Alanine + ATP + (R)-Pantoate → AMP + H+ + (R)-Pantothenate + Diphosphate  (cytosol)
   Genes: WP_013277113.1

61. Pantothenate kinase, EC 2.7.1.33
   ATP + (R)-Pantothenate → D-4'-Phosphopantothenate + ADP + H+  (cytosol)
   Genes: WP_013277116.1

62. Phosphopantothenate-cysteine ligase, EC 6.3.2.5
   D-4'-Phosphopantothenate + CTP + L-Cysteine → N-((R)-4-Phosphopantothenoyl)-L-cysteine + CMP + H+ + Diphosphate  (cytosol)
   Genes: WP_013278404.1

63. Phosphopantothenoylcysteine decarboxylase, EC 4.1.1.36
   N-((R)-4-Phosphopantothenoyl)-L-cysteine + H+ → CO2 + Pantetheine 4'-phosphate  (cytosol)
   Genes: WP_013278404.1

64. Pantetheine-phosphate adenylyltransferase, EC 2.7.7.3
   ATP + H+ + Pantetheine 4'-phosphate → Dephospho-CoA + Diphosphate  (cytosol)
   Genes: WP_013278372.1

65. Dephospho-CoA kinase, EC 2.7.1.24
   ATP + Dephospho-CoA → ADP + CoA + H+  (cytosol)
   Genes: WP_013277338.1

66. L-aspartate oxidase
   L-Aspartate + Ubiquinone-8 → H+ + Iminoaspartate + Ubiquinol-8  (cytosol)
   Genes: WP_083771342.1

67. L-aspartate oxidase, EC 1.5.99
   L-Aspartate + Fumarate → H+ + Iminoaspartate + Succinate  (cytosol)
   Genes: WP_083771342.1

68. L-aspartate oxidase, EC 1.4.3.16
   L-Aspartate + O2 → H+ + Hydrogen peroxide + Iminoaspartate  (cytosol)
   Genes: WP_083771342.1

69. Biotin synthase, EC 2.8.1.6
   S-Adenosyl-L-methionine + Dethiobiotin + Sulfur → Biotin + 5'-Deoxyadenosine + H+ + L-Methionine  (cytosol)
   Genes: WP_013278851.1

70. 3,4-Dihydroxy-2-butanone-4-phosphate synthase, EC 4.1.99.12
   D-Ribulose 5-phosphate → 3,4-dihydroxy-2-butanone 4-phosphate + Formate + H+  (cytosol)
   Genes: WP_013278384.1

71. Riboflavin synthase, EC 2.5.1.78
   4-(1-D-Ribitylamino)-5-aminouracil + 3,4-dihydroxy-2-butanone 4-phosphate → 6,7-Dimethyl-8-(1-D-ribityl)lumazine + 2 H2O + Phosphate  (cytosol)
   Genes: WP_013278383.1 or (WP_013278383.1 and WP_013278385.1)

72. Riboflavin synthase, EC 2.5.1.9
   2 6,7-Dimethyl-8-(1-D-ribityl)lumazine → 4-(1-D-Ribitylamino)-5-aminouracil + Riboflavin  (cytosol)
   Genes: WP_013278383.1 or (WP_013278383.1 and WP_013278385.1)

73. Riboflavin kinase, EC 2.7.1.26
   ATP + Riboflavin → ADP + FMN + H+  (cytosol)
   Genes: WP_013278544.1

74. FMN adenylyltransferase, EC 2.7.7.2
   ATP + FMN + H+ → FAD + Diphosphate  (cytosol)
   Genes: WP_013278544.1

75. Erythrose 4-phosphate dehydrogenase, EC 1.2.1.72
   D-Erythrose 4-phosphate + H2O + NAD+ ⇌ 4-Phospho-D-erythronate + 2 H+ + NADH  (cytosol)
   Genes: WP_013277317.1

76. Erythronate 4-phosphate (4per) dehydrogenase, EC 1.1.1.290
   4-Phospho-D-erythronate + NAD+ ⇌ H+ + NADH + 2-Oxo-3-hydroxy-4-phosphobutanoate  (cytosol)
   Genes: WP_013277026.1

77. GDP diphosphokinase, EC 2.7.6.5
   ATP + GDP → AMP + H+ + Guanosine 3',5'-bis(diphosphate)  (cytosol)
   Genes: WP_041667498.1

78. Guanosine-3',5'-bis(diphosphate) 3'-diphosphatase, EC 3.1.7.2
   H2O + Guanosine 3',5'-bis(diphosphate) → GDP + Diphosphate  (cytosol)

79. Glutathione oxidoreductase, EC 1.8.1.7
   Oxidized glutathione + H+ + NADPH ⇌ 2 Reduced glutathione + NADP+  (cytosol)

80. GTP cyclohydrolase I, EC 3.5.4.16
   GTP + H2O → 2-Amino-4-hydroxy-6-(erythro-1,2,3-trihydroxypropyl)dihydropteridine triphosphate + Formate + H+  (cytosol)
   Genes: WP_013278477.1

81. Dihydroneopterin triphosphate pyrophosphatase, EC 3.6.1.67
   2-Amino-4-hydroxy-6-(erythro-1,2,3-trihydroxypropyl)dihydropteridine triphosphate + H2O → Dihydroneopterin monophosphate + H+ + Diphosphate  (cytosol)
   Genes: WP_013278154.1 or WP_013278216.1

82. Dihydroneopterin monophosphate dephosphorylase, EC 3.6.1.-
   Dihydroneopterin monophosphate + H2O → Dihydroneopterin + Phosphate  (cytosol)
   Genes: WP_013278154.1 or WP_013278216.1

83. Dihydroneopterin aldolase reversible, EC 4.1.2.25
   Dihydroneopterin ⇌ 6-hydroxymethyl dihydropterin + Glycolaldehyde  (cytosol)
   Genes: WP_013277055.1 or WP_013278732.1

84. 6-hydroxymethyl-dihydropterin pyrophosphokinase, EC 2.7.6.3
   6-hydroxymethyl dihydropterin + ATP → 6-hydroxymethyl-dihydropterin pyrophosphate + AMP + H+  (cytosol)
   Genes: WP_013278731.1

85. GTP cyclohydrolase II (25drapp), EC 3.5.4.25
   GTP + 3 H2O → 2,5-Diamino-6-(ribosylamino)-4-(3H)-pyrimidinone 5'-phosphate + Formate + 2 H+ + Diphosphate  (cytosol)
   Genes: WP_013278384.1

86. Diaminohydroxyphosphoribosylaminopryrimidine deaminase (25drapp), EC 3.5.4.26
   2,5-Diamino-6-(ribosylamino)-4-(3H)-pyrimidinone 5'-phosphate + H+ + H2O → 5-Amino-6-(5'-phosphoribosylamino)uracil + Ammonium  (cytosol)
   Genes: WP_013278386.1

87. 5-amino-6-(5-phosphoribosylamino)uracil reductase, EC 1.1.1.193
   5-Amino-6-(5'-phosphoribosylamino)uracil + H+ + NADPH → 5-Amino-6-(5'-phosphoribitylamino)uracil + NADP+  (cytosol)
   Genes: WP_013278386.1

88. Pyrimidine phosphatase, EC 3.1.3.-
   5-Amino-6-(5'-phosphoribitylamino)uracil + H2O → 4-(1-D-Ribitylamino)-5-aminouracil + Phosphate  (cytosol)

89. GTP diphosphokinase, EC 2.7.6.5
   ATP + GTP → AMP + Guanosine 3'-diphosphate 5'-triphosphate + H+  (cytosol)
   Genes: WP_041667498.1

90. Guanosine 3'-diphosphate 5'-triphosphate 3'-diphosphatase, EC 3.1.7.2
   Guanosine 3'-diphosphate 5'-triphosphate + H2O → GTP + Diphosphate  (cytosol)

91. Hydroxymethylpyrimidine kinase (ATP), EC 2.7.1.49
   4-Amino-5-hydroxymethyl-2-methylpyrimidine + ATP → 4-Amino-2-methyl-5-phosphomethylpyrimidine + ADP + H+  (cytosol)
   Genes: WP_013278981.1

92. 3-methyl-2-oxobutanoate hydroxymethyltransferase, EC 2.1.2.11
   3-Methyl-2-oxobutanoate + H2O + 5,10-Methylenetetrahydrofolate → 2-Dehydropantoate + 5,6,7,8-Tetrahydrofolate  (cytosol)
   Genes: WP_013277112.1

93. 2-dehydropantoate 2-reductase, EC 1.1.1.169
   2-Dehydropantoate + H+ + NADPH → NADP+ + (R)-Pantoate  (cytosol)
   Genes: WP_013277204.1

94. NAD diphosphatase, EC 3.6.1.9
   H2O + NAD+ → AMP + 2 H+ + NMN  (cytosol)
   Genes: WP_013278990.1

95. NAD kinase, EC 2.7.1.23
   ATP + NAD+ → ADP + H+ + NADP+  (cytosol)
   Genes: WP_013278681.1

96. NAD synthase (nh3), EC 6.3.1.5
   ATP + Deamino-NAD+ + Ammonium → AMP + H+ + NAD+ + Diphosphate  (cytosol)
   Genes: WP_013279178.1

97. Nicotinamidase, EC 3.5.1.19
   H2O + Nicotinamide → Nicotinate + Ammonium  (cytosol)

98. Tyrosine lyase, EC 4.1.99.19
   S-Adenosyl-L-methionine + NADPH + L-Tyrosine → P-Cresol + 5'-Deoxyadenosine + Dehydroglycine + H+ + L-Methionine + NADP+  (cytosol)
   Genes: WP_013278522.1

Genes: WP_013278073.1, WP_083771322.1, WP_013279230.1, WP_013279231.1, WP_013277528.1, WP_013278973.1, WP_013278978.1, WP_013278386.1, WP_013277114.1, WP_083771342.1, WP_013277350.1, WP_013278975.1, WP_013278851.1, WP_013277079.1, WP_013277589.1, WP_013278384.1, WP_013277517.1, WP_013278733.1, WP_013277503.1, WP_041667239.1, WP_013277055.1, WP_013278732.1, WP_013277529.1, WP_013278684.1, WP_013278009.1, WP_013278154.1, WP_013278216.1, WP_013277338.1, WP_013277204.1, WP_013278556.1, WP_013278683.1, WP_013277317.1, WP_013278544.1, WP_041667474.1, WP_041667498.1, WP_013277530.1, WP_013277137.1, WP_013278477.1, WP_013277532.1, WP_013278981.1, WP_013278731.1, WP_013277715.1, WP_013277716.1, WP_041667676.1, WP_013277135.1, WP_013277134.1, WP_013277112.1, WP_013278990.1, WP_013278681.1, WP_013279178.1, WP_041667579.1, WP_013277497.1, WP_013277700.1, WP_013277113.1, WP_013279034.1, WP_013277026.1, WP_013277116.1, WP_013277534.1, WP_013278404.1, WP_013279161.1, WP_013278372.1, WP_049772657.1, WP_013278383.1, WP_013278385.1, WP_013277531.1, WP_013278196.1, WP_013278522.1, WP_013278116.1, WP_013278524.1, WP_013278980.1, WP_013278559.1, WP_013278791.1, WP_013277533.1

Subsystem: Cofactor and Prosthetic Group Biosynthesis